Nucleotides and nucleic acids in Bacillus eiseniae FJAT 2352
Subsystem of EMBL GEMs Bacillus eiseniae FJAT 2352, a genome-scale metabolic model of Bacillus eiseniae FJAT 2352. It holds 13 reactions and 8 genes.
The model file names no subsystems; reactions are grouped by the subsystem or pathway that their identifiers have in BiGG, VMH, KEGG or MetaCyc, so a group may be only a fragment of its pathway.

1. 3  nucleotidase  3  AMP (3NUCLE1), EC 3.1.3.6
   H2O + 3'-AMP -> Adenosine + Phosphate  (cytosol)
   Genes: WP_066194321.1

2. 3  nucleotidase  3  UMP (3NUCLE2), EC 3.1.3.6
   H2O + 3'-UMP -> Phosphate + Uridine  (cytosol)
   Genes: WP_066194321.1

3. 3  nucleotidase  3  cMP (3NUCLE3), EC 3.1.3.6
   H2O + 3'-cmp -> Cytidine + Phosphate  (cytosol)
   Genes: WP_066194321.1

4. 3  nucleotidase  guanosine 3  phosphate (3NUCLE4), EC 3.1.3.6
   H2O + 3'-GMP -> Guanosine + Phosphate  (cytosol)
   Genes: WP_066194321.1

5. Deoxycytidine kinase (ADADir), EC 2.7.1.145, 2.7.1.213, 2.7.1.74
   ATP + Deoxycytidine -> ADP + DCMP + H+  (cytosol)
   Genes: WP_066188519.1

6. Deoxyinosine kinase (DINSK)
   ATP + Deoxyinosine -> ADP + DIMP  (cytosol)
   Genes: WP_066188516.1

7. NAD kinase  GTP (NADK1), EC 2.7.1.23
   GTP + NAD+ -> GDP + H+ + NADP+  (cytosol)
   Genes: WP_066196310.1

8. NAD kinase  dATP (NADK2), EC 2.7.1.23
   DATP + NAD+ -> DADP + H+ + NADP+  (cytosol)
   Genes: WP_066196310.1

9. NAD kinase  dGTP (NADK3), EC 2.7.1.23
   DGTP + NAD+ -> DGDP + H+ + NADP+  (cytosol)
   Genes: WP_066196310.1

10. NAD kinase  dCTP (NADK4), EC 2.7.1.23
   DCTP + NAD+ -> DCDP + H+ + NADP+  (cytosol)
   Genes: WP_066196310.1

11. NAD kinase  dTTP (NADK5), EC 2.7.1.23
   DTTP + NAD+ -> DTDP + H+ + NADP+  (cytosol)
   Genes: WP_066196310.1

12. Phosphoribosylformylglycinamidine synthase (PRFGS_1), EC 6.3.5.3
   ATP + N2-Formyl-N1-(5-phospho-D-ribosyl)glycinamide + L-Glutamine + H2O -> ADP + 2-(Formamido)-N1-(5-phospho-D-ribosyl)acetamidine + L-Glutamate + 2 H+ + Phosphate  (cytosol)
   Genes: WP_066193136.1 and WP_066193140.1 and WP_066193142.1

13. Phosphoribosylaminoimidazole synthetase (PRAIS_1), EC 6.3.3.1
   ATP + 2-(Formamido)-N1-(5-phospho-D-ribosyl)acetamidine -> ADP + 5-amino-1-(5-phospho-D-ribosyl)imidazole + H+ + Phosphate  (cytosol)
   Genes: WP_066193145.1

Genes: WP_066194321.1, WP_066188519.1, WP_066188516.1, WP_066196310.1, WP_066193145.1, WP_066193136.1, WP_066193140.1, WP_066193142.1